Organism: Populus trichocarpa
Source: MapMan bin assignment (PLAZA 5.0)

MATE family (66):
LOC127905492, LOC18094421, LOC18097398, LOC18097597, LOC18097602, LOC18099435, LOC18099436, LOC18099437, LOC18100524, LOC18104485, LOC18105333, LOC18108365, LOC18108460, LOC18109867, LOC18110020, LOC18110330, LOC18110332, LOC18111256, LOC18111257, LOC18111259, LOC18111260, LOC18111261, LOC18111263, LOC7454467, LOC7454485,
LOC7454526, LOC7456343, LOC7459802, LOC7461804, LOC7461805, LOC7464826, LOC7465539, LOC7465834, LOC7467206, LOC7467364, LOC7467439, LOC7468713, LOC7468968, LOC7470443, LOC7474027, LOC7474953, LOC7475549, LOC7475550, LOC7475902, LOC7479234, LOC7480083, LOC7482122, LOC7482281, LOC7482400, LOC7482581,
LOC7483120, LOC7483768, LOC7484367, LOC7486570, LOC7488383, LOC7488720, LOC7492133, LOC7493506, LOC7493857, LOC7493858, LOC7494456, LOC7497211, Potri.004G094800, Potri.005G207600, Potri.011G117200, Potri.011G117300

Lipid-linked oligosaccharide transporter (2):
LOC18094023, LOC18097008

MapMan bin: Solute transport > carrier-mediated transport > MOP superfamily
Identifier: 24.2.4
Parent bin: Solute transport > carrier-mediated transport
Child terms with annotated genes: Solute transport > carrier-mediated transport > MOP superfamily > MATE family (66); Solute transport > carrier-mediated transport > MOP superfamily > lipid-linked oligosaccharide transporter (RFT) (2)
